Organism: Gossypium hirsutum
Source: MapMan bin assignment (PLAZA 5.0)

Genes assigned to this bin (18):
Gohir.A01G212500, Gohir.A01G212600, Gohir.A01G212700, Gohir.A04G070700, Gohir.A05G105200, Gohir.A05G105300, Gohir.A09G120700, Gohir.A13G231000, Gohir.D01G201300, Gohir.D01G201400, Gohir.D04G099200, Gohir.D04G099300, Gohir.D04G109400, Gohir.D05G105000, Gohir.D05G105050, Gohir.D09G116800, Gohir.D09G116900, Gohir.D13G236600

MapMan bin: Photosynthesis > carbon dioxide-bicarbonate interconversion > alpha-type carbonic anhydrase
Identifier: 1.5.1
Parent bin: Photosynthesis > carbon dioxide-bicarbonate interconversion
